Thiamine metabolism in unclassified Veillonellaceae (metagenomic species pangenome msp_1065)
Subsystem of Gut microbiome atlas model msp_1065, a genome-scale metabolic model of unclassified Veillonellaceae (metagenomic species pangenome msp_1065). It holds 8 reactions.
The model file names no subsystems; reactions are grouped by the subsystem or pathway that their identifiers have in BiGG, VMH, KEGG or MetaCyc, so a group may be only a fragment of its pathway.

1. ATP:4-amino-5-hydroxymethyl-2-methylpyrimidine 5-phosphotransferase, EC 2.7.1.49
   ATP + Toxopyrimidine => ADP + 4-Amino-5-phosphomethyl-2-methylpyrimidine  (cytosol)

2. ATP:4-amino-2-methyl-5-phosphomethylpyrimidine phosphotransferase, EC 2.7.4.7
   ATP + 4-Amino-5-phosphomethyl-2-methylpyrimidine <=> ADP + 4-Amino-2-methyl-5-diphosphomethylpyrimidine  (cytosol)

3. 2-Methyl-4-amino-5-hydroxymethylpyrimidine-diphosphate:4-methyl-5-, EC 2.5.1.3
   H+ + 4-Methyl-5--2-phosphoethyl-thiazole + 4-Amino-2-methyl-5-diphosphomethylpyrimidine <=> PPi + Thiamine phosphate  (cytosol)

4. ATP:thiamin-phosphate phosphotransferase, EC 2.7.4.16
   ATP + Thiamine phosphate <=> ADP + TPP  (cytosol)

5. Thiamin diphosphate phosphohydrolase, EC 3.6.1.15
   H2O + TPP => Phosphate + H+ + Thiamine phosphate  (cytosol)

6. thiamin phosphatase, extracellular, EC 3.1.3.-, 3.1.3.2
   H2O + Thiamine phosphate => Phosphate + H+ + Thiamin  (cytosol)

7. ATP:4-methyl-5-(2-hydroxyethyl)-thiazole 2-phosphotransferase, EC 2.7.1.50
   ATP + 4-Methyl-5--2-hydroxyethyl-thiazole => ADP + 4-Methyl-5--2-phosphoethyl-thiazole  (cytosol)

8. 1-Deoxy-D-xylulose-5-phosphate pyruvate-lyase (carboxylating), EC 2.2.1.7
   Pyruvate + H+ + Glyceraldehyde3-phosphate => CO2 + 1-deoxy-D-xylulose5-phosphate  (cytosol)